Pathway: Fatty acid degradation - Erythrobacter sp. THAF29
KEGG pathway erf00071
Organism: Erythrobacter sp. THAF29 (Prokaryotes > Bacteria > Alphaproteobacteria > Erythrobacter)
Genes are placed on KEGG's reference pathway by orthology. The organism may not use every step.
Class: Metabolism > Lipid metabolism

## beta-Oxidation (module M00087, partly present)
Step 1: Palmitoyl-CoA => trans-Hexadec-2-enoyl-CoA. Palmitoyl-CoA + FAD <=> trans-Hexadec-2-enoyl-CoA + FADH2 (R01279, EC 1.3.8.7, 1.3.8.8). Catalysed by acyl-CoA dehydrogenase: mmgC2 (FIU90_03870), FIU90_10425, mmgC7 (FIU90_13755), acrC3 (FIU90_14600); long-chain-acyl-CoA dehydrogenase: mmgC3 (FIU90_04490).
Step 2: trans-Hexadec-2-enoyl-CoA <=> (S)-3-Hydroxyhexadecanoyl-CoA. (S)-3-Hydroxyhexadecanoyl-CoA <=> trans-Hexadec-2-enoyl-CoA + H2O (R04738, EC 4.2.1.17). Catalysed by enoyl-CoA hydratase: echA6 (FIU90_14910).
Step 3: (S)-3-Hydroxyhexadecanoyl-CoA <=> 3-Oxopalmitoyl-CoA. Reaction R04737. No gene is listed for this step.
Step 4: 3-Oxopalmitoyl-CoA <=> Tetradecanoyl-CoA + Acetyl-CoA. Tetradecanoyl-CoA + Acetyl-CoA <=> CoA + 3-Oxopalmitoyl-CoA (R03991, EC 2.3.1.16). Catalysed by acetyl-CoA acyltransferase: fadA1 (FIU90_03240), fadA3 (FIU90_05600).
Step 5: Tetradecanoyl-CoA => trans-Tetradec-2-enoyl-CoA. Tetradecanoyl-CoA + FAD <=> trans-Tetradec-2-enoyl-CoA + FADH2 (R03990, EC 1.3.8.7, 1.3.8.8). Catalysed by acyl-CoA dehydrogenase: mmgC2, FIU90_10425, mmgC7, acrC3; long-chain-acyl-CoA dehydrogenase: mmgC3.
Step 6: trans-Tetradec-2-enoyl-CoA <=> (S)-3-Hydroxytetradecanoyl-CoA. (S)-3-Hydroxytetradecanoyl-CoA <=> trans-Tetradec-2-enoyl-CoA + H2O (R04740, EC 4.2.1.17). Catalysed by enoyl-CoA hydratase: echA6.
Step 7: (S)-3-Hydroxytetradecanoyl-CoA <=> 3-Oxotetradecanoyl-CoA. Reaction R04739. No gene is listed for this step.
Step 8: 3-Oxotetradecanoyl-CoA <=> Lauroyl-CoA + Acetyl-CoA. Lauroyl-CoA + Acetyl-CoA <=> CoA + 3-Oxotetradecanoyl-CoA (R03858, EC 2.3.1.16). Catalysed by acetyl-CoA acyltransferase: fadA1, fadA3.
Step 9: Lauroyl-CoA => 2-trans-Dodecenoyl-CoA. Lauroyl-CoA + FAD <=> 2-trans-Dodecenoyl-CoA + FADH2 (R03857, EC 1.3.8.7, 1.3.8.8). Catalysed by acyl-CoA dehydrogenase: mmgC2, FIU90_10425, mmgC7, acrC3; long-chain-acyl-CoA dehydrogenase: mmgC3.
Step 10: 2-trans-Dodecenoyl-CoA <=> (S)-3-Hydroxydodecanoyl-CoA. (S)-3-Hydroxydodecanoyl-CoA <=> 2-trans-Dodecenoyl-CoA + H2O (R04170, EC 4.2.1.17). Catalysed by enoyl-CoA hydratase: echA6.
Step 11: (S)-3-Hydroxydodecanoyl-CoA <=> 3-Oxododecanoyl-CoA. Reaction R04741. No gene is listed for this step.
Step 12: 3-Oxododecanoyl-CoA <=> Decanoyl-CoA + Acetyl-CoA. Decanoyl-CoA + Acetyl-CoA <=> CoA + 3-Oxododecanoyl-CoA (R04742, EC 2.3.1.16). Catalysed by acetyl-CoA acyltransferase: fadA1, fadA3.
Step 13: Decanoyl-CoA => trans-Dec-2-enoyl-CoA. Decanoyl-CoA + FAD <=> trans-Dec-2-enoyl-CoA + FADH2 (R04754, EC 1.3.8.7, 1.3.8.8). Catalysed by acyl-CoA dehydrogenase: mmgC2, FIU90_10425, mmgC7, acrC3; long-chain-acyl-CoA dehydrogenase: mmgC3.
Step 14: trans-Dec-2-enoyl-CoA <=> (S)-Hydroxydecanoyl-CoA. (S)-Hydroxydecanoyl-CoA <=> trans-Dec-2-enoyl-CoA + H2O (R04744, EC 4.2.1.17). Catalysed by enoyl-CoA hydratase: echA6.
Step 15: (S)-Hydroxydecanoyl-CoA <=> 3-Oxodecanoyl-CoA. Reaction R04743. No gene is listed for this step.
Step 16: 3-Oxodecanoyl-CoA <=> Octanoyl-CoA + Acetyl-CoA. Octanoyl-CoA + Acetyl-CoA <=> CoA + 3-Oxodecanoyl-CoA (R03778, EC 2.3.1.16). Catalysed by acetyl-CoA acyltransferase: fadA1, fadA3.
Step 17: Octanoyl-CoA => trans-Oct-2-enoyl-CoA. Octanoyl-CoA + FAD <=> trans-Oct-2-enoyl-CoA + FADH2 (R03777, EC 1.3.8.7, 1.3.8.8). Catalysed by acyl-CoA dehydrogenase: mmgC2, FIU90_10425, mmgC7, acrC3; long-chain-acyl-CoA dehydrogenase: mmgC3.
Step 18: trans-Oct-2-enoyl-CoA <=> (S)-3-Hydroxyoctanoyl-CoA. (S)-3-Hydroxyoctanoyl-CoA <=> trans-Oct-2-enoyl-CoA + H2O (R04746, EC 4.2.1.17). Catalysed by enoyl-CoA hydratase: echA6.
Step 19: (S)-3-Hydroxyoctanoyl-CoA <=> 3-Oxooctanoyl-CoA. Reaction R04745. No gene is listed for this step.
Step 20: 3-Oxooctanoyl-CoA <=> Hexanoyl-CoA + Acetyl-CoA. Hexanoyl-CoA + Acetyl-CoA <=> CoA + 3-Oxooctanoyl-CoA (R04747, EC 2.3.1.16). Catalysed by acetyl-CoA acyltransferase: fadA1, fadA3.
Step 21: Hexanoyl-CoA => trans-Hex-2-enoyl-CoA. Hexanoyl-CoA + FAD <=> trans-Hex-2-enoyl-CoA + FADH2 (R04751, EC 1.3.8.7, 1.3.8.8). Catalysed by acyl-CoA dehydrogenase: mmgC2, FIU90_10425, mmgC7, acrC3; long-chain-acyl-CoA dehydrogenase: mmgC3.
Step 22: trans-Hex-2-enoyl-CoA <=> (S)-Hydroxyhexanoyl-CoA. (S)-Hydroxyhexanoyl-CoA <=> trans-Hex-2-enoyl-CoA + H2O (R04749, EC 4.2.1.17). Catalysed by enoyl-CoA hydratase: echA6.
Step 23: (S)-Hydroxyhexanoyl-CoA <=> 3-Oxohexanoyl-CoA. Reaction R04748. No gene is listed for this step.
Step 24: 3-Oxohexanoyl-CoA <=> Butanoyl-CoA + Acetyl-CoA. Acetyl-CoA + Butanoyl-CoA <=> CoA + 3-Oxohexanoyl-CoA (R01177, EC 2.3.1.16, 2.3.1.9). Catalysed by acetyl-CoA C-acetyltransferase: FIU90_03315, fadA2 (FIU90_04500), FIU90_04505, thlA (FIU90_10695), fadA1, fadA3.
Step 25: Butanoyl-CoA => Crotonoyl-CoA. Butanoyl-CoA + FAD <=> FADH2 + Crotonoyl-CoA (R01175, EC 1.3.8.7). Catalysed by acyl-CoA dehydrogenase: mmgC2, FIU90_10425, mmgC7, acrC3.
Step 26: Crotonoyl-CoA <=> (S)-3-Hydroxybutanoyl-CoA. (S)-3-Hydroxybutanoyl-CoA <=> Crotonoyl-CoA + H2O (R03026, EC 4.2.1.17). Catalysed by enoyl-CoA hydratase: echA6.
Step 27: (S)-3-Hydroxybutanoyl-CoA <=> Acetoacetyl-CoA. Reaction R01975. No gene is listed for this step.
Step 28: Acetoacetyl-CoA <=> Acetyl-CoA. 2 Acetyl-CoA <=> CoA + Acetoacetyl-CoA (R00238, EC 2.3.1.16, 2.3.1.9). Catalysed by acetyl-CoA C-acetyltransferase: FIU90_03315, fadA2, FIU90_04505, thlA, fadA1, fadA3.

## Further reactions
- Hexadecanoic acid <=> Palmitoyl-CoA. ATP + Hexadecanoic acid + CoA <=> AMP + Palmitoyl-CoA + Diphosphate (R01280, EC 6.2.1.3). Catalysed by long-chain-fatty-acid---CoA ligase: fadD (FIU90_02145), FIU90_02510.
- Glutaryl-CoA => Crotonoyl-CoA. Glutaryl-CoA + FAD <=> FADH2 + Crotonoyl-CoA + CO2 (R02487, EC 1.3.8.6). Catalysed by glutaryl-CoA dehydrogenase: acdA5 (FIU90_13025).
- Primary alcohol <=> Aldehyde. Primary alcohol + NAD+ <=> Aldehyde + NADH + H+ (R00623, EC 1.1.1.1). Catalysed by S-(hydroxymethyl)glutathione dehydrogenase / alcohol dehydrogenase: flhA2 (FIU90_04125), FIU90_14605.
- Oxidized rubredoxin => Reduced rubredoxin. 2 Reduced rubredoxin + NAD+ + H+ <=> 2 Oxidized rubredoxin + NADH (R02000, EC 1.18.1.3). Catalysed by 3-phenylpropionate/trans-cinnamate dioxygenase ferredoxin reductase component: fdr (FIU90_02990).

## Other genes on the map
- Acd (FIU90_14590): Glutaryl-CoA dehydrogenase

## Modules complete in this genome
- beta-Oxidation, acyl-CoA synthesis (M00086)
